Cmklr2
Organism: Rattus norvegicus (translated from human by orthology)
Evidence: text mining, prediction, high-throughput screens or automatic expansion of pathway diagrams; not curated as such by hand
Identifier: P46090
Protein name: Chemerin-like receptor 2

Text-mined or predicted regulation:
1. B2DBE3 induces transcription of Cmklr2 [GEREDB; PMID 20663411]
2. Transcription factors without a cited paper, each regulates transcription of Cmklr2: Atf4 [ReMap, DoRothEA confidence D]; Foxa1, Gata3, Mitf [PAZAR, DoRothEA confidence D]